EMBL GEMs Paludibacterium yongneupense DSM 18731: Mannan Metabolism
Organism: Paludibacterium yongneupense DSM 18731
3 reactions and 1 gene.
The model file names no subsystems; reactions are grouped by the subsystem or pathway that their identifiers have in BiGG, VMH, KEGG or MetaCyc, so a group may be only a fragment of its pathway.

- 149 H2O + Galactomannan (n=600 repeat units mannose, alpha-1,4 man) => 150 Galactomannan(n=4 repeat units mannose, alpha-1,4 man) in the extracellular space. Hydrolysis of galactomannan (extracellular), encoded by WP_028534507.1.
- 99 H2O + Galactomannan (n=600 repeat units mannose, alpha-1,4 man) => 100 Galactomannan(n=6 repeat units mannose, alpha-1,4 man) in the extracellular space. Hydrolysis of galactomannan (extracellular), encoded by WP_028534507.1.
- 124 H2O + Galactomannan (n=600 repeat units mannose, alpha-1,4 man) => 75 Galactomannan(n=4 repeat units mannose, alpha-1,4 man) + 50 Galactomannan(n=6 repeat units mannose, alpha-1,4 man) in the extracellular space. Hydrolysis of galactomannan (extracellular), encoded by WP_028534507.1.